L-leucine biosynthesis in Flavobacterium limnosediminis JC2902

Class: Amino-acid biosynthesis. Proteins placed by automatic annotation (unreviewed entries).

Sub-pathway: L-leucine from 3-methyl-2-oxobutanoate
Step 4 of 4: branched-chain-amino-acid transaminase (EC 2.6.1.42). Genes: FLJC2902T_25560 (V6SIQ5), FLJC2902T_07140 (V6SRI9)
  L-leucine + 2-oxoglutarate = 4-methyl-2-oxopentanoate + L-glutamate [RHEA:18321]
  L-valine + 2-oxoglutarate = 3-methyl-2-oxobutanoate + L-glutamate [RHEA:24813]
  L-isoleucine + 2-oxoglutarate = (S)-3-methyl-2-oxopentanoate + L-glutamate [RHEA:24801]
Step 4 of 4: branched-chain-amino-acid transaminase (EC 2.6.1.42). Genes: ilvE (FLJC2902T_24660, V6SPY8)
  L-valine + 2-oxoglutarate = 3-methyl-2-oxobutanoate + L-glutamate [RHEA:24813]
  L-isoleucine + 2-oxoglutarate = (S)-3-methyl-2-oxopentanoate + L-glutamate [RHEA:24801]
  L-leucine + 2-oxoglutarate = 4-methyl-2-oxopentanoate + L-glutamate [RHEA:18321]
